Organism: Malus domestica
Source: MapMan bin assignment (PLAZA 5.0)

Genes assigned to this bin (1):
- MD07G1150800

MapMan bin: Coenzyme metabolism > molybdenum cofactor biosynthesis > precursor Z biosynthesis > accessory protein (CNX3)
Identifier: 7.1.1.2
Parent bin: Coenzyme metabolism > molybdenum cofactor biosynthesis > precursor Z biosynthesis
